Organism: Solanum lycopersicum
Source: MapMan bin assignment (PLAZA 5.0)

Genes assigned to this bin (2):
- LOC101262700
- LOC101266629

MapMan bin: Carbohydrate metabolism > gluconeogenesis > cytosolic fructose-1,6-bisphosphatase
Identifier: 3.10.3
Parent bin: Carbohydrate metabolism > gluconeogenesis
